A KEGG organism pathway
Organism: Gossypium hirsutum (upland cotton) (Eukaryotes > Plants > Eudicots > Mallow family)
Projected from a reference pathway through KEGG orthologs, so not all of it need apply to this organism.

Reaction sequence 1:
(1) L-Aspartate => 4-Phospho-L-aspartate. ATP + L-Aspartate <=> ADP + 4-Phospho-L-aspartate (R00480, EC 2.7.2.4). Catalysed by aspartate kinase: 107924660, 107934909, 107912377, 107935849; bifunctional aspartokinase / homoserine dehydrogenase 1: 107928365, 107909137.
(2) 4-Phospho-L-aspartate => L-Aspartate 4-semialdehyde. L-Aspartate 4-semialdehyde + Orthophosphate + NADP+ <=> 4-Phospho-L-aspartate + NADPH + H+ (R02291, EC 1.2.1.11). Catalysed by aspartate-semialdehyde dehydrogenase: 107920710, 107913502, 107938728.
(3) L-Aspartate 4-semialdehyde <=> L-Homoserine. L-Homoserine + NAD+ <=> L-Aspartate 4-semialdehyde + NADH + H+ (R01773, EC 1.1.1.3). Catalysed by bifunctional aspartokinase / homoserine dehydrogenase 1: 107928365, 107909137. Alternatively: L-Homoserine + NADP+ <=> L-Aspartate 4-semialdehyde + NADPH + H+ (R01775, EC 1.1.1.3). Catalysed by bifunctional aspartokinase / homoserine dehydrogenase 1: 107928365, 107909137.
(4) L-Homoserine => O-Phospho-L-homoserine. ATP + L-Homoserine <=> ADP + O-Phospho-L-homoserine (R01771, EC 2.7.1.39). Catalysed by homoserine kinase: 107940824, 107908983.
(5) O-Phospho-L-homoserine => L-Threonine. O-Phospho-L-homoserine + H2O <=> L-Threonine + Orthophosphate (R01466, EC 4.2.3.1). Catalysed by threonine synthase: 107958770, 107901092, 107897428, 107916403, 107907118.

Reaction sequence 2:
(1) 3-Phospho-D-glycerate <=> 3-Phosphonooxypyruvate. 3-Phospho-D-glycerate + NAD+ <=> 3-Phosphonooxypyruvate + NADH + H+ (R01513, EC 1.1.1.95). Catalysed by D-3-phosphoglycerate dehydrogenase / 2-oxoglutarate reductase: 107894299, 107945142, 107930587, 107938153, 107943858, 121218179, 121228261, 107953378.
(2) 3-Phosphonooxypyruvate <=> O-Phospho-L-serine. O-Phospho-L-serine + 2-Oxoglutarate <=> 3-Phosphonooxypyruvate + L-Glutamate (R04173, EC 2.6.1.52). Catalysed by phosphoserine aminotransferase: 107955090, 107955620.
(3) O-Phospho-L-serine => L-Serine. O-Phospho-L-serine + H2O <=> L-Serine + Orthophosphate (R00582, EC 3.1.3.3). Catalysed by phosphoserine phosphatase: 107941439, 107948997, 107962834, 107899356, 107953478.

Reaction sequence 3:
(1) Choline => Betaine aldehyde. Choline + Oxygen + 2 Reduced ferredoxin + 2 H+ <=> Betaine aldehyde + 2 H2O + 2 Oxidized ferredoxin (R07409, EC 1.14.15.7). Catalysed by choline monooxygenase: 107892700, 107904302, 107931614.
(2) Betaine aldehyde => Betaine. Betaine aldehyde + NAD+ + H2O <=> Betaine + NADH + 2 H+ (R02565, EC 1.2.1.8). Catalysed by betaine-aldehyde dehydrogenase: 107912041, 107924276, 107926694, 107953542; aldehyde dehydrogenase family 7 member A1: 107900603. Alternatively: Betaine aldehyde + NADP+ + H2O <=> Betaine + NADPH + 2 H+ (R02566, EC 1.2.1.8). Catalysed by betaine-aldehyde dehydrogenase: 107912041, 107924276, 107926694, 107953542; aldehyde dehydrogenase family 7 member A1: 107900603.

Reaction sequence 4:
(1) Glycine + Lipoylprotein <=> [Protein]-S8-aminomethyldihydrolipoyllysine + CO2 (R03425, EC 1.4.4.2). Catalysed by glycine cleavage system P protein (glycine dehydrogenase): 107962876, 107958881, 107907004, 121218502.
(2) [Protein]-S8-aminomethyldihydrolipoyllysine + Tetrahydrofolate <=> Dihydrolipoylprotein + 5,10-Methylenetetrahydrofolate + Ammonia (R04125, EC 2.1.2.10). Catalysed by glycine cleavage system T protein (aminomethyltransferase): 107958283, 107962001, 107900587, 107905916.
(3) Dihydrolipoylprotein => Lipoylprotein. Dihydrolipoylprotein + NAD+ <=> Lipoylprotein + NADH + H+ (R03815, EC 1.8.1.4). Catalysed by dihydrolipoyl dehydrogenase: 107892112, 107888950, 107943359, 107951589, 107926533, 107910553.
(4) From the substrate of step 2: Glycine + Tetrahydrofolate => Ammonia + 5,10-Methylenetetrahydrofolate. Glycine + Tetrahydrofolate + NAD+ <=> 5,10-Methylenetetrahydrofolate + Ammonia + CO2 + NADH + H+ (R01221, EC 1.4.1.27). Catalysed by glycine cleavage system P protein (glycine dehydrogenase): 107962876, 107958881, 107907004, 121218502; dihydrolipoyl dehydrogenase: 107892112, 107888950, 107943359, 107951589, 107926533, 107910553; glycine cleavage system T protein (aminomethyltransferase): 107958283, 107962001, 107900587, 107905916; glycine cleavage system H protein: 107924637, 107933689, 107928653, 107945219, 107912193, 121223358.

Reaction sequence 5 (genes listed for only part of it):
(1) Betaine => N,N-Dimethylglycine. Reaction R13016. No gene is listed for this step.
(2) N,N-Dimethylglycine => Sarcosine. Reaction R01564 or R01565 or R13028. No gene is listed for this step.
(3) Sarcosine => Glycine. Sarcosine + H2O + Oxygen <=> Glycine + Formaldehyde + Hydrogen peroxide (R00610, EC 1.5.3.1). Catalysed by sarcosine oxidase / L-pipecolate oxidase: 107962338, 107901637.
(4) Glycine <=> L-Serine. 5,10-Methylenetetrahydrofolate + Glycine + H2O <=> Tetrahydrofolate + L-Serine (R00945, EC 2.1.2.1). Catalysed by glycine hydroxymethyltransferase: 107942782, 107905031, 107910342, 107951434, 107924076, 107908767, 107962865, 107927934, 107890500, 107914785, 107906992, 107891834, 107901493, 107901893, 107910588, 107943813, 107952202, 121222201, 107891094.
(5) L-Serine => Pyruvate. L-Serine <=> Pyruvate + Ammonia (R00220, EC 4.3.1.19). Catalysed by threonine dehydratase: 107890152, 107907693, 107899512.

Further reactions:
- L-Threonine <=> Glycine. L-Threonine <=> Glycine + Acetaldehyde (R00751, EC 4.1.2.48). Catalysed by threonine aldolase: 107889605, 107893194, 107936772, 107926773, 107962949, 121223477.
- Aminoacetone => Methylglyoxal. Aminoacetone + H2O + Oxygen <=> Methylglyoxal + Ammonia + Hydrogen peroxide (R02529, EC 1.4.3.21). Catalysed by primary-amine oxidase: 107949638, 107886210, 107922409, 107946240, 107928693, 107931297, 107895118, 107928452, 107963669, 107927763, 121214757.
- Glycine <=> Glyoxylate. Glycine + 2-Oxoglutarate <=> Glyoxylate + L-Glutamate (R00372, EC 2.6.1.4, 2.6.1.44). Catalysed by alanine-glyoxylate transaminase / (R)-3-amino-2-methylpropionate-pyruvate transaminase: 107928548, 107914378, 107935989, 107914562, 107903538, 107896807, 121206319, 121208248; alanine-glyoxylate transaminase / serine-glyoxylate transaminase / serine-pyruvate transaminase: 107939451, 107945155, 107959294, 107906707; glutamate--glyoxylate aminotransferase: 107909695, 121219607.
- Glycine <=> L-Allothreonine. L-Allothreonine <=> Glycine + Acetaldehyde (R06171, EC 4.1.2.48). Catalysed by threonine aldolase: 107889605, 107893194, 107936772, 107926773, 107962949, 121223477.
- L-Threonine => 2-Oxobutanoate. L-Threonine <=> 2-Oxobutanoate + Ammonia (R00996, EC 4.3.1.19). Catalysed by threonine dehydratase: 107890152, 107907693, 107899512.
- L-Serine <=> Hydroxypyruvate. L-Serine + Pyruvate <=> Hydroxypyruvate + L-Alanine (R00585, EC 2.6.1.51). Catalysed by alanine-glyoxylate transaminase / serine-glyoxylate transaminase / serine-pyruvate transaminase: 107939451, 107945155, 107959294, 107906707.
- L-Serine <=> Glycine. L-Serine + Glyoxylate <=> Hydroxypyruvate + Glycine (R00588, EC 2.6.1.45). Catalysed by alanine-glyoxylate transaminase / serine-glyoxylate transaminase / serine-pyruvate transaminase: 107939451, 107945155, 107959294, 107906707.
- L-Serine <=> D-Serine (R00589, EC 5.1.1.18). Catalysed by serine racemase: 107947019, 107894099.
- L-Serine => L-Tryptophan. L-Serine + Indoleglycerol phosphate <=> L-Tryptophan + D-Glyceraldehyde 3-phosphate + H2O (R02722, EC 4.2.1.20). Catalysed by tryptophan synthase alpha chain: 107936474, 107940215; tryptophan synthase beta chain: 107961973, 107919875, 121202926, 121203179; tryptophan synthase beta chain: 107895427, 107912895.
- D-Glycerate <=> Hydroxypyruvate. D-Glycerate + NAD+ <=> Hydroxypyruvate + NADH + H+ (R01388, EC 1.1.1.29, 1.1.1.81). Catalysed by glycerate dehydrogenase: 107921219, 107947132; glyoxylate/hydroxypyruvate reductase: 107929297, 107929296, 107954583, 107963690, 107963691, 107941083, 107906523, 107936430.
- D-Glycerate <=> Hydroxypyruvate. D-Glycerate + NADP+ <=> Hydroxypyruvate + NADPH + H+ (R01392, EC 1.1.1.79, 1.1.1.81). Catalysed by glyoxylate/hydroxypyruvate reductase: 107929297, 107929296, 107954583, 107963690, 107963691, 107941083, 107906523, 107936430.
- D-Glycerate => 3-Phospho-D-glycerate. ATP + D-Glycerate <=> ADP + 3-Phospho-D-glycerate (R01514, EC 2.7.1.31). Catalysed by D-glycerate 3-kinase: 107906497, 107940949, 107949570, 107951854.
- 2-Phospho-D-glycerate <=> 3-Phospho-D-glycerate (R01518, EC 5.4.2.11, 5.4.2.12). Catalysed by 2,3-bisphosphoglycerate-dependent phosphoglycerate mutase: 107949200, 107962433, 107905043, 107957731; 2,3-bisphosphoglycerate-independent phosphoglycerate mutase: 107927473, 107910752, 107902893, 107915995, 107951353; 2,3-bisphosphoglycerate-dependent phosphoglycerate mutase: 107945412, 107913202, 107897819.

Compounds on the reference map, across all species:
CO2; Ammonia; Pyruvate; Glycine; Glyoxylate; L-Aspartate; L-Serine; L-Tryptophan; L-Cysteine; Tetrahydrofolate; 2-Oxobutanoate; Choline; 5,10-Methylenetetrahydrofolate; Hydroxypyruvate; L-Threonine; 3-Phospho-D-glycerate; Sarcosine; D-Glycerate; L-Homoserine; Creatine; 5-Aminolevulinate; L-Aspartate 4-semialdehyde; Methylglyoxal; Betaine aldehyde; Guanidinoacetate; 2-Phospho-D-glycerate; Betaine; D-Serine; 1,3-Diaminopropane; O-Phospho-L-serine; N,N-Dimethylglycine; O-Phospho-L-homoserine; [Protein]-S8-aminomethyldihydrolipoyllysine; Aminoacetone; Lipoylprotein; L-Cystathionine; Phosphatidylserine; Dihydrolipoylprotein; 4-Phospho-L-aspartate; (R)-1-Aminopropan-2-ol; 3-Phosphonooxypyruvate; L-2,4-Diaminobutanoate; L-2-Amino-3-oxobutanoic acid; L-Allothreonine; Ectoine; N(gamma)-Acetyldiaminobutyrate; 5-Hydroxyectoine; N(alpha)-Acetyl-L-2,4-diaminobutyrate

This pathway is Glycine, serine and threonine metabolism - Gossypium hirsutum (upland cotton).
KEGG pathway ghi00260
Class: Metabolism > Amino acid metabolism

Serine is derived from 3-phospho-D-glycerate, an intermediate of glycolysis, and glycine is derived from serine. Threonine is an essential amino acid, which animals cannot synthesize. In bacteria and plants, threonine is derived from aspartate.

Modules complete in this genome:
- Serine biosynthesis, glycerate-3P => serine (M00020)
- Threonine biosynthesis, aspartate => homoserine => threonine (M00018)
- Betaine biosynthesis, choline => betaine (M00555)
- Glycine cleavage system (M00621)

Related pathways:
- Glycolysis / Gluconeogenesis; Citrate cycle (TCA cycle); Purine metabolism; Alanine, aspartate and glutamate metabolism; Cysteine and methionine metabolism; Valine, leucine and isoleucine biosynthesis; Lysine biosynthesis; Arginine and proline metabolism; Cyanoamino acid metabolism; D-Amino acid metabolism; Glycerophospholipid metabolism; Sphingolipid metabolism; Pyruvate metabolism; Glyoxylate and dicarboxylate metabolism; Propanoate metabolism; Porphyrin metabolism; Sulfur metabolism
